L-methionine biosynthesis via de novo pathway in Cannabis sativa

Class: Amino-acid biosynthesis. Proteins placed by automatic annotation (unreviewed entries).

Sub-pathway: L-homoserine from L-aspartate
Step 1 of 3: aspartate kinase (EC 2.7.2.4). Genes: G4B88_006136 (A0A7J6H6E1), G4B88_027283 (A0A7J6HQI7), LOC115715268 (A0A803PHR4), LOC115700829 (A0A803QKY7)
  L-aspartate + ATP = 4-phospho-L-aspartate + ADP [RHEA:23776]
Step 1 of 3: aspartate kinase (EC 2.7.2.4); homoserine dehydrogenase (EC 1.1.1.3). Genes: G4B88_000878 (A0A7J6ENG3), G4B88_004943 (A0A7J6G279), LOC115713163 (A0A803NJ80)
  L-aspartate + ATP = 4-phospho-L-aspartate + ADP [RHEA:23776]
  L-homoserine + NADP(+) = L-aspartate 4-semialdehyde + NADPH + H(+) [RHEA:15761]
Step 2 of 3: aspartate-semialdehyde dehydrogenase (EC 1.2.1.11). Genes: evm.TU.07.1693 (A0A803Q3K9)
  L-aspartate 4-semialdehyde + phosphate + NADP(+) = 4-phospho-L-aspartate + NADPH + H(+) [RHEA:24284]
Step 3 of 3: homoserine dehydrogenase (EC 1.1.1.3). Genes: G4B88_026968 (A0A7J6DVY9), G4B88_000865 (A0A7J6DX46), LOC115721145 (A0A803PY99)
  L-homoserine + NADP(+) = L-aspartate 4-semialdehyde + NADPH + H(+) [RHEA:15761]

Sub-pathway: L-methionine from L-homocysteine (MetE route)
Step 1 of 1: 5-methyltetrahydropteroyltriglutamate--homocysteine S-methyltransferase (EC 2.1.1.14). Genes: G4B88_011721 (A0A7J6DKC7), G4B88_011722 (A0A7J6DKD0), G4B88_011725 (A0A7J6DKD5), G4B88_018809 (A0A7J6DL33), G4B88_018810 (A0A7J6DL88), G4B88_026962 (A0A7J6DW57), G4B88_026957 (A0A7J6DW69), G4B88_000846 (A0A7J6DX45), G4B88_000839 (A0A7J6DX96), G4B88_026960 (A0A7J6DXU1), G4B88_026956 (A0A7J6EP88), G4B88_008947 (A0A7J6HQF4), evm.TU.07.1787 (A0AB40EBG8)
  5-methyltetrahydropteroyltri-L-glutamate + L-homocysteine = tetrahydropteroyltri-L-glutamate + L-methionine [RHEA:21196]

Not placed at a step:
Member: RNA-directed RNA polymerase (EC 2.7.7.48); DNA-directed RNA polymerase (EC 2.7.7.6). Genes: G4B88_009028 (A0A7J6HPI5)
  RNA(n) + a ribonucleoside 5'-triphosphate = RNA(n+1) + diphosphate [RHEA:21248]
Other members. Genes: G4B88_011723 (A0A7J6DLQ8)
